Organism: Klebsiella aerogenes KCTC 2190. Proteins placed by automatic annotation (unreviewed entries).

Sub-pathway: D-ribose 5-phosphate from D-ribulose 5-phosphate (non-oxidative stage)
Step 1 of 1: ribose-5-phosphate isomerase (EC 5.3.1.6). Genes: rpiA (EAE_02935, A0A0H3FRP7)
  aldehydo-D-ribose 5-phosphate = D-ribulose 5-phosphate [RHEA:14657]

Sub-pathway: D-glyceraldehyde 3-phosphate and beta-D-fructose 6-phosphate from D-ribose 5-phosphate and D-xylulose 5-phosphate (non-oxidative stage)
Step 2 of 3: transaldolase (EC 2.2.1.2). Genes: tal (EAE_00460, A0A0H3FKU7), tal (EAE_10710, A0A0H3FRF9)
  D-sedoheptulose 7-phosphate + D-glyceraldehyde 3-phosphate = D-erythrose 4-phosphate + beta-D-fructose 6-phosphate [RHEA:17053]

Sub-pathway: D-ribulose 5-phosphate from D-glucose 6-phosphate (oxidative stage)
Step 1 of 3: glucose-6-phosphate dehydrogenase (NADP(+)) (EC 1.1.1.49); glucose-6-phosphate dehydrogenase [NAD(P)(+)] (EC 1.1.1.363). Genes: zwf (EAE_22810, A0A0H3FY49)
  D-glucose 6-phosphate + NADP(+) = 6-phospho-D-glucono-1,5-lactone + NADPH + H(+) [RHEA:15841]
Step 2 of 3: 6-phosphogluconolactonase (EC 3.1.1.31). Genes: pgl (EAE_14340, A0A0H3FQE9)
  6-phospho-D-glucono-1,5-lactone + H2O = 6-phospho-D-gluconate + H(+) [RHEA:12556]
Step 3 of 3: phosphogluconate dehydrogenase (NADP(+)-dependent, decarboxylating) (EC 1.1.1.44). Genes: EAE_23480 (A0A0H3FUV9)
  6-phospho-D-gluconate + NADP(+) = D-ribulose 5-phosphate + CO2 + NADPH [RHEA:10116]

Pathway: pentose phosphate pathway (carbohydrate degradation) in Klebsiella aerogenes KCTC 2190.
